Organism: Flavobacterium sangjuense. Proteins placed by automatic annotation (unreviewed entries).

Sub-pathway: 2-dehydro-3-deoxy-D-gluconate from pectin
Step 1 of 5: pectinesterase (EC 3.1.1.11). Genes: pemA (GS03_02397, A0A4P7PVZ4)
  [(1->4)-alpha-D-galacturonosyl methyl ester](n) + n H2O = [(1->4)-alpha-D-galacturonosyl](n) + n methanol + n H(+) [RHEA:22380]
Step 4 of 5: 5-dehydro-4-deoxy-D-glucuronate isomerase (EC 5.3.1.17). Genes: kduI (GS03_02423, A0A4P7PV87)
  5-dehydro-4-deoxy-D-glucuronate = 3-deoxy-D-glycero-2,5-hexodiulosonate [RHEA:23896]

Pathway: pectin degradation (glycan metabolism) in Flavobacterium sangjuense.
